Organism: Streptomyces smaragdinus. Proteins placed by automatic annotation (unreviewed entries).

Member: beta-ketoacyl-[acyl-carrier-protein] synthase III (EC 2.3.1.180). Genes: fabH_3 (SRB5_14680, A0A7K0CE63)
  malonyl-[ACP] + acetyl-CoA + H(+) = 3-oxobutanoyl-[ACP] + CO2 + CoA [RHEA:12080]
Member: beta-ketoacyl-[acyl-carrier-protein] synthase III (EC 2.3.1.180); branched-chain beta-ketoacyl-[acyl-carrier-protein] synthase (EC 2.3.1.300). Genes: fabH_1 (SRB5_11090, A0A7K0CC16), fabH_2 (SRB5_14260, A0A7K0CCY0)
  malonyl-[ACP] + acetyl-CoA + H(+) = 3-oxobutanoyl-[ACP] + CO2 + CoA [RHEA:12080]
  2-methylpropanoyl-CoA + malonyl-[ACP] + H(+) = 4-methyl-3-oxopentanoyl-[ACP] + CO2 + CoA [RHEA:42268]
  3-methylbutanoyl-CoA + malonyl-[ACP] + H(+) = 5-methyl-3-oxohexanoyl-[ACP] + CO2 + CoA [RHEA:42272]
  (2S)-2-methylbutanoyl-CoA + malonyl-[ACP] + H(+) = (4S)-4-methyl-3-oxohexanoyl-[ACP] + CO2 + CoA [RHEA:42276]
Member: 3-oxoacyl-[acyl-carrier-protein] reductase (EC 1.1.1.100). Genes: fabG1 (SRB5_66230, A0A7K0CUR6)
  a (3R)-hydroxyacyl-[ACP] + NADP(+) = a 3-oxoacyl-[ACP] + NADPH + H(+) [RHEA:17397]
Member: beta-ketoacyl-[acyl-carrier-protein] synthase I (EC 2.3.1.41); beta-ketoacyl-[acyl-carrier-protein] synthase II (EC 2.3.1.179). Genes: fabF_1 (SRB5_14150, A0A7K0CCW1), fabF_2 (SRB5_14660, A0A7K0CD09)
  a fatty acyl-[ACP] + malonyl-[ACP] + H(+) = a 3-oxoacyl-[ACP] + holo-[ACP] + CO2 [RHEA:22836]
  (9Z)-hexadecenoyl-[ACP] + malonyl-[ACP] + H(+) = 3-oxo-(11Z)-octadecenoyl-[ACP] + holo-[ACP] + CO2 [RHEA:55040]
Other members. Genes: acpM (SRB5_14670, A0A7K0CD21), SRB5_17490 (A0A7K0CDV4)

Pathway: fatty acid biosynthesis (lipid metabolism) in Streptomyces smaragdinus.
